Organism: Desulfocicer vacuolatum DSM 3385. Proteins placed by automatic annotation (unreviewed entries).

Sub-pathway: L-homoserine from L-aspartate
Step 1 of 3: aspartate kinase (EC 2.7.2.4). Genes: SAMN02746065_10130 (A0A1W1YHM0), SAMN02746065_12061 (A0A1W2DTP3)
  L-aspartate + ATP = 4-phospho-L-aspartate + ADP [RHEA:23776]
Step 2 of 3: aspartate-semialdehyde dehydrogenase (EC 1.2.1.11). Genes: asd (SAMN02746065_12255, A0A1W2E027)
  L-aspartate 4-semialdehyde + phosphate + NADP(+) = 4-phospho-L-aspartate + NADPH + H(+) [RHEA:24284]
Step 3 of 3: homoserine dehydrogenase (EC 1.1.1.3). Genes: SAMN02746065_12324 (A0A1W2E1T0)
  L-homoserine + NADP(+) = L-aspartate 4-semialdehyde + NADPH + H(+) [RHEA:15761]

Pathway: L-methionine biosynthesis via de novo pathway (amino-acid biosynthesis) in Desulfocicer vacuolatum DSM 3385.
